Pathway: O-Antigen repeat unit biosynthesis - Frateuria soli
KEGG pathway fsg00542
Organism: Frateuria soli (Prokaryotes > Bacteria > other Gammaproteobacteria > Frateuria)
Genes are placed on KEGG's reference pathway by orthology. The organism may not use every step.
Class: Metabolism > Glycan biosynthesis and metabolism

[Genes]
- LQ771_01340: undecaprenyl/decaprenyl-phosphate alpha-N-acetylglucosaminyl 1-phosphate transferase [K02851; EC 2.7.8.33, 2.7.8.35]
